5-phospho-alpha-D-ribose 1-diphosphate biosynthesis in Acanthisitta chloris

Class: Metabolic intermediate biosynthesis. Proteins placed by automatic annotation (unreviewed entries).

Other members. Genes: N310_08572 (A0A091NI74)
